MapMan bin: Protein biosynthesis > organelle machinery > plastidial ribosome > large ribosomal subunit proteome > component psPSRP6
Species: Musa acuminata
Database: MapMan bin assignment (PLAZA 5.0)
Identifier: 17.7.2.1.33
Parent bin: Protein biosynthesis > organelle machinery > plastidial ribosome > large ribosomal subunit proteome

Genes assigned to this bin (2):
- Ma03_g27380
- Ma08_g04990
